Pathway: Ether lipid metabolism - Zunongwangia profunda
KEGG pathway zpr00565
Organism: Zunongwangia profunda (Prokaryotes > Bacteria > Bacteroidota > Zunongwangia)
Genes are placed on KEGG's reference pathway by orthology. The organism may not use every step.
Class: Metabolism > Lipid metabolism

Reactions:
O-1-Alk-1-enyl-2-acyl-sn-glycero-3-phosphoethanolamine => 1-(1-Alkenyl)-sn-glycero-3-phosphoethanolamine. O-1-Alk-1-enyl-2-acyl-sn-glycero-3-phosphoethanolamine + H2O <=> 1-(1-Alkenyl)-sn-glycero-3-phosphoethanolamine + Carboxylate (R07379, EC 3.1.1.4). Catalysed by phospholipase A1/A2: ZPR_0295.
O-1-Alk-1-enyl-2-acyl-sn-glycero-3-phosphoethanolamine => 1-Alkenyl-2-acylglycerol. O-1-Alk-1-enyl-2-acyl-sn-glycero-3-phosphoethanolamine + H2O <=> 1-Alkenyl-2-acylglycerol + Ethanolamine phosphate (R07381, EC 3.1.4.3). Catalysed by phospholipase C: ZPR_3206.
1-Radyl-2-acyl-sn-glycero-3-phosphocholine => 1-Organyl-2-lyso-sn-glycero-3-phosphocholine. 1-Radyl-2-acyl-sn-glycero-3-phosphocholine + H2O <=> 1-Organyl-2-lyso-sn-glycero-3-phosphocholine + Carboxylate (R07387, EC 3.1.1.4). Catalysed by phospholipase A1/A2: ZPR_0295.
